Ergosterol biosynthesis in Rickenella mellea

Class: Steroid metabolism. Proteins placed by automatic annotation (unreviewed entries).

Other members. Genes: BD410DRAFT_765894 (A0A4Y7QC67)
